Organism: Schrenkiella parvula
Source: MapMan bin assignment (PLAZA 5.0)

COG complex (9):
Sp7g22830 Sp6g13590 Sp6g01350 Sp5g22930 Sp6g27860 Sp6g25960 Sp1g27470 Sp5g28630 Sp6g31610

DSL1 complex (5):
Sp1g07050, Sp2g22970, Sp4g15270, Sp4g24850, Sp5g14220

MapMan bin: Vesicle trafficking > Golgi-ER retrograde trafficking > vesicle tethering
Identifier: 22.2.3
Parent bin: Vesicle trafficking > Golgi-ER retrograde trafficking
Child terms with annotated genes: Vesicle trafficking > Golgi-ER retrograde trafficking > vesicle tethering > COG tethering complex (9); Vesicle trafficking > Golgi-ER retrograde trafficking > vesicle tethering > DSL1 tethering complex (5)
